One subsystem of EMBL GEMs Clostridium tepidum IEH 97212, a genome-scale metabolic model of Clostridium tepidum IEH 97212: 6 reactions and 8 genes.
The model file names no subsystems; reactions are grouped by the subsystem or pathway that their identifiers have in BiGG, VMH, KEGG or MetaCyc, so a group may be only a fragment of its pathway.

reaction | equation | compartment | EC | gene rule | PMID
Alanine racemase | L-Alanine <-> D-Alanine | cytosol | 5.1.1.1 | WP_078024176.1 | -
L-alanine transaminase | 2-Oxoglutarate + L-Alanine <-> L-Glutamate + Pyruvate | cytosol | 2.6.1.2 | WP_078023854.1 or WP_078024973.1 | -
Aspartate transaminase | 2-Oxoglutarate + L-Aspartate <-> L-Glutamate + Oxaloacetate | cytosol | 2.6.1.1 | WP_078022876.1 or WP_078023061.1 or WP_078023854.1 or WP_078023918.1 | -
E L-alanine-alpha-keto acid aminotransferase | L-Alanine + Oxaloacetate <-> L-Aspartate + Pyruvate | cytosol | 2.6.1.12 | WP_078022876.1 | -
Asparagine synthetase | L-Aspartate + ATP + Ammonium -> AMP + L-Asparagine + H+ + Diphosphate | cytosol | 6.3.1.1 | WP_078023778.1 | -
L-asparaginase | L-Asparagine + H2O -> L-Aspartate + Ammonium | cytosol | 3.5.1.38 | WP_078022465.1 | -

Genes: WP_078024176.1, WP_078023854.1, WP_078024973.1, WP_078022465.1, WP_078023778.1, WP_078022876.1, WP_078023061.1, WP_078023918.1

Subsystem: Alanine and Aspartate Metabolism